A KEGG organism pathway
Organism: Methanosarcina siciliae C2J (Prokaryotes > Archaea > Methanobacteriota > Methanosarcina)
The steps and any description are KEGG's general ones. This genome's genes are matched to them by orthology.

## Reaction sequence 1 (genes listed for only part of it)
Step 1: D-Galactose => alpha-D-Galactose. Reaction R10619. No gene is listed for this step.
Step 2: alpha-D-Galactose => alpha-D-Galactose 1-phosphate. Reaction R01092. No gene is listed for this step.
Step 3: alpha-D-Galactose 1-phosphate + UDP-glucose <=> UDP-alpha-D-galactose + D-Glucose 1-phosphate. UDP-glucose + alpha-D-Galactose 1-phosphate <=> D-Glucose 1-phosphate + UDP-alpha-D-galactose (R00955, EC 2.7.7.12). Catalysed by UDPglucose--hexose-1-phosphate uridylyltransferase: MSSAC_3512.
Step 4: UDP-alpha-D-galactose <=> UDP-glucose. UDP-glucose <=> UDP-alpha-D-galactose (R00291, EC 5.1.3.2). Catalysed by UDP-glucose 4-epimerase: MSSAC_3316, MSSAC_4135, MSSAC_0543.

## Further reactions
* D-Glucose 1-phosphate <=> UDP-glucose. UTP + D-Glucose 1-phosphate <=> Diphosphate + UDP-glucose (R00289, EC 2.7.7.9). Catalysed by UTP--glucose-1-phosphate uridylyltransferase: MSSAC_4134.
* D-Glucose 1-phosphate <=> alpha-D-Glucose 6-phosphate (R00959, EC 5.4.2.2). Catalysed by phosphomannomutase / phosphoglucomutase: MSSAC_0227, MSSAC_1780.

This pathway is Galactose metabolism - Methanosarcina siciliae C2J.
KEGG pathway msj00052
Class: Metabolism > Carbohydrate metabolism
